Organism: Poseidonocella sedimentorum. Proteins placed by automatic annotation (unreviewed entries).

Member. Genes: SAMN04515673_10444 (A0A1I6DL49)
  apo-[peptidyl-carrier protein] + CoA = holo-[peptidyl-carrier protein] + adenosine 3',5'-bisphosphate + H(+) [RHEA:46228]
  apo-[aryl-carrier protein] + CoA = holo-[aryl-carrier protein] + adenosine 3',5'-bisphosphate + H(+) [RHEA:48404]

Pathway: enterobactin biosynthesis (siderophore biosynthesis) in Poseidonocella sedimentorum.
